One subsystem of EMBL GEMs Kangiella geojedonensis YCS 5, a genome-scale metabolic model of Kangiella geojedonensis YCS 5: 27 reactions and 35 genes.
The model file names no subsystems; reactions are grouped by the subsystem or pathway that their identifiers have in BiGG, VMH, KEGG or MetaCyc, so a group may be only a fragment of its pathway.

1. 2hh24dd hydratase
   H2O + 2-Hydroxyhepta-2-4-dienedioate => 2,4-Dihydroxyhept-2-enedioate  (cytosol)
   Genes: WP_052735137.1

2. 2,4-dihydroxyhept-2-ene-1,7-dioic acid aldolase, EC 4.1.2.52
   2,4-Dihydroxyhept-2-enedioate => Pyruvate + Succinic semialdehyde  (cytosol)

3. Methylisocitrate lyase, EC 4.1.3.30
   Methylisocitrate <=> Pyruvate + Succinate  (cytosol)
   Genes: WP_046560941.1

4. Arabinose-5-phosphate isomerase, EC 5.3.1.13
   D-Ribulose 5-phosphate <=> D-Arabinose 5-phosphate  (cytosol)
   Genes: WP_046561720.1

5. Acetate-CoA ligase (ADP-forming), EC 6.2.1.13
   ATP + CoA + Propionate (n-C3:0) => ADP + Phosphate + Propanoyl-CoA  (cytosol)
   Genes: WP_046561948.1

6. 2-methylcitrate synthase, EC 2.3.3.5
   H2O + Oxaloacetate + Propanoyl-CoA => 2-Methylcitrate + CoA + H+  (cytosol)
   Genes: WP_046560942.1

7. 2-methylcitrate dehydratase, EC 4.2.1.79
   2-Methylcitrate => Cis-2-Methylaconitate + H2O  (cytosol)
   Genes: WP_046562297.1

8. 2-methylisocitrate dehydratase, EC 4.2.1.99
   Cis-2-Methylaconitate + H2O <=> Methylisocitrate  (cytosol)
   Genes: WP_046560574.1 or WP_046560943.1 or WP_046561310.1

9. N-acetylmuramate 6-phosphate hydrolase, EC 4.2.1.126
   N-acetylmuramate 6-phosphate + H2O => N-Acetyl-D-glucosamine 6-phosphate + D-Lactate  (cytosol)

10. N-acetylglucosamine-6-phosphate deacetylase, EC 3.5.1.25
   N-Acetyl-D-glucosamine 6-phosphate + H2O => Acetate + D-Glucosamine 6-phosphate  (cytosol)
   Genes: WP_046561201.1

11. Alcohol dehydrogenase (methanol), EC 1.1.1.244
   Methanol + NAD+ <=> Formaldehyde + H+ + NADH  (cytosol)
   Genes: WP_046561806.1

12. Alcohol dehydrogenase (glycerol), EC 1.1.1.72
   D-Glyceraldehyde + H+ + NADH <=> Glycerol + NAD+  (cytosol)
   Genes: WP_046561081.1

13. Aldehyde dehydrogenase (acetaldehyde, NAD), EC 1.2.1.5
   Acetaldehyde + H2O + NAD+ => Acetate + 2 H+ + NADH  (cytosol)
   Genes: WP_046561091.1 or WP_046561922.1

14. Allantoate amidohydrolase, EC 3.5.3.9
   Allantoate + 2 H+ + 2 H2O => CO2 + 2 Ammonium + (-)-Ureidoglycolate  (cytosol)
   Genes: WP_046560672.1 or WP_046561616.1

15. L-fucose isomerase, EC 5.3.1.3
   D Arabinose <=> D-Ribulose  (cytosol)
   Genes: WP_046561233.1

16. 3,5-cyclic-nucleotide phosphodiesterase
   H2O + Cyclic diguanosine monophosphate => H+ + 5-Phosphoguanylyl(3->5)guanosine  (cytosol)
   Genes: WP_046560331.1 or WP_046561098.1 or WP_046561826.1 or WP_046562043.1 or WP_046562224.1 or WP_052735212.1 or WP_071841099.1

17. Fatty acid oxidation (Butanoyl-CoA )
   Butanoyl-CoA + FAD + H2O + NAD+ => Acetoacetyl-CoA + FADH2 + H+ + NADH  (cytosol)
   Genes: WP_046560253.1 and WP_046561105.1

18. Glycerol-3-phosphate dehydrogenase (NADP), EC 1.1.1.94
   Glycerol 3-phosphate + NADP+ <=> Dihydroxyacetone phosphate + H+ + NADPH  (cytosol)
   Genes: WP_046560491.1

19. Alkaline phosphatase, EC 3.1.3.2
   Dihydroxyacetone phosphate + H2O => Dihydroxyacetone + Phosphate  (cytosol)
   Genes: WP_046561328.1

20. Hexokinase (D-fructose:ATP), EC 2.7.1.4
   ATP + D-Fructose => ADP + D-Fructose 6-phosphate + H+  (cytosol)
   Genes: WP_046560901.1

21. Hydroxypyruvate isomerase, EC 5.3.1.22
   Hydroxypyruvate <=> 2-Hydroxy-3-oxopropanoate  (cytosol)

22. Tartronate semialdehyde reductase, EC 1.1.1.60
   2-Hydroxy-3-oxopropanoate + H+ + NADH <=> (R)-Glycerate + NAD+  (cytosol)

23. Hydroxypyruvate reductase (NADH), EC 1.1.1.81
   H+ + Hydroxypyruvate + NADH => (R)-Glycerate + NAD+  (cytosol)
   Genes: WP_046560312.1

24. 2-oxopent-4-enoate hydratase, EC 4.2.1.80
   H2O + 2-Oxopent-4-enoate => 4-Hydroxy-2-oxopentanoate  (cytosol)
   Genes: WP_052735137.1

25. Phosphomannomutase, EC 5.4.2.8
   D-Mannose 1-phosphate <=> D-Mannose 6-phosphate  (cytosol)
   Genes: WP_046560558.1 or WP_046561424.1

26. UDPglucose 4-epimerase, EC 5.1.3.2
   UDPglucose <=> UDPgalactose  (cytosol)
   Genes: WP_046561419.1 or WP_046561423.1 or WP_046561438.1

27. 4-methyl-2-oxopentaoate dehydrogenase (ferredoxin)
   4-Methyl-2-oxopentanoate + CoA + Ferredoxin (oxidized form 4:2) <=> CO2 + H+ + Isovaleryl-CoA + Ferredoxin (reduced form 4:2)  (cytosol)

Genes: WP_052735137.1, WP_046561720.1, WP_046561948.1, WP_046561201.1, WP_046561806.1, WP_046561081.1, WP_046561091.1, WP_046561922.1, WP_046561328.1, WP_046560672.1, WP_046561616.1, WP_046561233.1, WP_046560331.1, WP_046561098.1, WP_046561826.1, WP_046562043.1, WP_046562224.1, WP_052735212.1, WP_071841099.1, WP_046560253.1, WP_046561105.1, WP_046560491.1, WP_046560901.1, WP_046560312.1, WP_046562297.1, WP_046560941.1, WP_046560942.1, WP_046560574.1, WP_046560943.1, WP_046561310.1, WP_046560558.1, WP_046561424.1, WP_046561419.1, WP_046561423.1, WP_046561438.1

Subsystem: Alternate Carbon Metabolism